Organism: Marinobacter vulgaris. Proteins placed by automatic annotation (unreviewed entries).

Sub-pathway: (S)-dihydroorotate from bicarbonate
Step 1 of 3: carbamoyl-phosphate synthase (glutamine-hydrolyzing) (EC 6.3.5.5); glutaminase (EC 3.5.1.2). Genes: carA (DIT71_01900, A0A2V3ZPY7)
  hydrogencarbonate + L-glutamine + 2 ATP + H2O = carbamoyl phosphate + L-glutamate + 2 ADP + phosphate + 2 H(+) [RHEA:18633]
  L-glutamine + H2O = L-glutamate + NH4(+) [RHEA:15889]
Step 1 of 3: carbamoyl-phosphate synthase (glutamine-hydrolyzing) (EC 6.3.5.5); carbamoyl-phosphate synthase (ammonia) (EC 6.3.4.16). Genes: carB (DIT71_01905, A0A2V3ZPX8)
  hydrogencarbonate + L-glutamine + 2 ATP + H2O = carbamoyl phosphate + L-glutamate + 2 ADP + phosphate + 2 H(+) [RHEA:18633]
  hydrogencarbonate + NH4(+) + 2 ATP = carbamoyl phosphate + 2 ADP + phosphate + 2 H(+) [RHEA:18029]
Step 2 of 3: aspartate carbamoyltransferase (EC 2.1.3.2). Genes: pyrB (DIT71_00170, A0A2V4A2Q1)
  carbamoyl phosphate + L-aspartate = N-carbamoyl-L-aspartate + phosphate + H(+) [RHEA:20013]
Step 3 of 3: dihydroorotase (EC 3.5.2.3). Genes: pyrC (DIT71_17235, A0A2V3ZF72)
  (S)-dihydroorotate + H2O = N-carbamoyl-L-aspartate + H(+) [RHEA:24296]

Sub-pathway: orotate from (S)-dihydroorotate (quinone route)
Step 1 of 1: dihydroorotate dehydrogenase (quinone) (EC 1.3.5.2). Genes: pyrD (DIT71_06805, A0A2V3ZZP1)
  (S)-dihydroorotate + a quinone = orotate + a quinol [RHEA:30187]

Sub-pathway: UMP from orotate
Step 1 of 2: orotate phosphoribosyltransferase (EC 2.4.2.10). Genes: pyrE (DIT71_16610, A0A2V3ZGJ8)
  orotidine 5'-phosphate + diphosphate = orotate + 5-phospho-alpha-D-ribose 1-diphosphate [RHEA:10380]
Step 2 of 2: orotidine-5'-phosphate decarboxylase (EC 4.1.1.23). Genes: pyrF (DIT71_06770, A0A2V3ZKY9)
  orotidine 5'-phosphate + H(+) = UMP + CO2 [RHEA:11596]

Pathway: UMP biosynthesis via de novo pathway (pyrimidine metabolism) in Marinobacter vulgaris.
